Organism: Arenimonas fontis. Proteins placed by automatic annotation (unreviewed entries).

Member: 4-hydroxybenzoate polyprenyltransferase (EC 2.5.1.39). Genes: ubiA (F0415_10995, A0A5B2ZAF4)
  all-trans-octaprenyl diphosphate + 4-hydroxybenzoate = 4-hydroxy-3-(all-trans-octaprenyl)benzoate + diphosphate [RHEA:27782]
Member: 2-methoxy-6-polyprenyl-1,4-benzoquinol methylase (EC 2.1.1.201); demethylmenaquinone methyltransferase (EC 2.1.1.163). Genes: ubiE (F0415_07770, A0A5B2ZBS2)
  a 2-methoxy-6-(all-trans-polyprenyl)benzene-1,4-diol + S-adenosyl-L-methionine = a 5-methoxy-2-methyl-3-(all-trans-polyprenyl)benzene-1,4-diol + S-adenosyl-L-homocysteine + H(+) [RHEA:28286]
  a 2-demethylmenaquinol + S-adenosyl-L-methionine = a menaquinol + S-adenosyl-L-homocysteine + H(+) [RHEA:42640]
Member: 3-demethylubiquinol 3-O-methyltransferase (EC 2.1.1.64); 2-polyprenyl-6-hydroxyphenol methylase (EC 2.1.1.222). Genes: ubiG (F0415_02310, A0A5B2ZD15)
  a 3-demethylubiquinol + S-adenosyl-L-methionine = a ubiquinol + S-adenosyl-L-homocysteine + H(+) [RHEA:44380]
  a 3-(all-trans-polyprenyl)benzene-1,2-diol + S-adenosyl-L-methionine = a 2-methoxy-6-(all-trans-polyprenyl)phenol + S-adenosyl-L-homocysteine + H(+) [RHEA:31411]
Member: 3-demethoxyubiquinol 3-hydroxylase (EC 1.14.99.60). Genes: coq7 (F0415_07100, A0A5B2ZCT2)
  a 5-methoxy-2-methyl-3-(all-trans-polyprenyl)benzene-1,4-diol + AH2 + O2 = a 3-demethylubiquinol + A + H2O [RHEA:50908]
Other members. Genes: ubiH (F0415_12145, A0A5B2Z6X1), F0415_12150 (A0A5B2Z825), ubiJ (F0415_08520, A0A5B2Z9N7), ubiU (F0415_06130, A0A5B2Z9Y2), ubiB (F0415_08515, A0A5B2ZA15), ubiK (F0415_10125, A0A5B2ZAQ0), ubiT (F0415_06150, A0A5B2ZBB6)

Pathway: ubiquinone biosynthesis (cofactor biosynthesis) in Arenimonas fontis.
